Notch signaling pathway - Cheilinus undulatus (humphead wrasse)
KEGG pathway cud04330
Organism: Cheilinus undulatus (humphead wrasse) (Eukaryotes > Animals > Fishes > other Teleostei)
The steps and any description are KEGG's general ones. This genome's genes are matched to them by orthology.
Class: Environmental Information Processing > Signal transduction

[Interactions and regulation (reference wiring, genes placed by orthology)]
- lfng group (lfng, mfng, rfng, 121508164 [FNG]) activates and inhibits notch1a group (notch1a, notch2, notch3, 121509568 [NOTCH1]).
- notch1a group activates dtx4a group (dtx4a, dtx1, dtx3, dtx2, 121504521 [DTX], 121504530 [DTX], 121508236 [DTX], 121509923 [DTX], 121517465 [DTX]).
- notch1a group is linked to rbpjb/rbpjl/121509022 [RBPSUH] via Notch intracellular domain.
- rbpjb/rbpjl/121509022 [RBPSUH] induces expression of hes1 group (hes1, hes4, 121520463 [HES1], 121507218 [HES5], 121507465 [HES5], 121517976 [HES5], 121528093 [HES5], 121528102 [HES5], 121528109 [HES5], 121528119 [HES5], 121528120 [HES5], 121528126 [HES5], 121528130 [HES5], 121528135 [HES5], 121528148 [HES5]), hey2 group (hey2, hey1, heyl, 121513820 [HEY]) and nrarpa.
- rbpjb/rbpjl/121509022 [RBPSUH] binds snw1.
- dla group (dla, dld, dlb, dll4, dlc, 121526720 [DLL]) activates notch1a group.
- jag2b/121526062 [JAG2] activates and inhibits notch1a group.
- adam17b/adam17a activates notch1a group.
- numb/numbl inhibits notch1a group.
- itcha/itchb inhibits notch1a group by ubiquitination.
- The complex of aph1b + psen1/psen2 + psenen + ncstn activates notch1a group.
- The complex of crebbpb group (crebbpb, ep300b, crebbpa, ep300a, kat2a, kat2b) + maml3/maml1/zmp:0000001236 activates rbpjb/rbpjl/121509022 [RBPSUH].
- dvl2/121520077 [DVL] inhibits notch1a group.
- spen/si:ch1073-335m2.2 inhibits rbpjb/rbpjl/121509022 [RBPSUH].
- The complex of 121520914 [HDAC1_2]/121526747 [HDAC1_2] + ctbp2l group (ctbp2l, 121510948 [CTBP], 121516245 [CTBP], 121516598 [CTBP]) inhibits rbpjb/rbpjl/121509022 [RBPSUH].
- hes1/hes4/121520463 [HES1] inhibits rbpjb/rbpjl/121509022 [RBPSUH].
- The complex of 121520914 [HDAC1_2]/121526747 [HDAC1_2] + tle2a/121509577 [GRO] inhibits rbpjb/rbpjl/121509022 [RBPSUH].
- The complex of 121520914 [HDAC1_2]/121526747 [HDAC1_2] + cirsr + ncor2 inhibits rbpjb/rbpjl/121509022 [RBPSUH].
- nrarpa inhibits rbpjb/rbpjl/121509022 [RBPSUH].
- atxn1l group (atxn1l, zmp:0000000926, atxn1a, 121513624 [ATXN1]) inhibits rbpjb/rbpjl/121509022 [RBPSUH].

[Genes]
- dvl2 (121504682): segment polarity protein dishevelled homolog DVL-2 [K02353]
- 121520077: segment polarity protein dishevelled homolog DVL-3-like [K02353]
- 121509568: Notch 1 [K02599]
- notch1a (121525087): Notch 1 [K02599]
- 121510948: YLP motif-containing protein 1-like [K04496; EC 1.1.1.428]
- 121516245: C-terminal-binding protein 1 [K04496; EC 1.1.1.428]
- 121516598: C-terminal-binding protein 1 [K04496; EC 1.1.1.428]
- ctbp2l (121528262): C-terminal binding protein 2, like [K04496; EC 1.1.1.428]
- 121509577: transducin-like enhancer protein 1 isoform X1 [K04497]
- tle2a (121512105): transducin-like enhancer protein 2a isoform X1 [K04497]
- crebbpb (121503591): CREB binding protein b isoform X1 [K04498; EC 2.3.1.48]
- ep300b (121503664): histone acetyltransferase p300 isoform X1 [K04498; EC 2.3.1.48]
- crebbpa (121507893): CREB-binding protein isoform X1 [K04498; EC 2.3.1.48]
- ep300a (121528745): histone acetyltransferase p300 isoform X1 [K04498; EC 2.3.1.48]
- psen1 (121526321): presenilin 1 [K04505; EC 3.4.23.-]
- psen2 (121508866): presenilin 2 [K04522; EC 3.4.23.-]
- itcha (121506844): itchy E3 ubiquitin protein ligase a isoform X1 [K05632; EC 2.3.2.26]
- itchb (121517310): itchy E3 ubiquitin protein ligase b isoform X1 [K05632; EC 2.3.2.26]
- lfng (121503818): beta-1,3-N-acetylglucosaminyltransferase lunatic fringe [K05948; EC 2.4.1.222]
- mfng (121508129): beta-1,3-N-acetylglucosaminyltransferase manic fringe [K05948; EC 2.4.1.222]
- 121508164: beta-1,3-N-acetylglucosaminyltransferase lunatic fringe-like [K05948; EC 2.4.1.222]
- rfng (121528288): beta-1,3-N-acetylglucosaminyltransferase radical fringe [K05948; EC 2.4.1.222]
- dla (121508773): delta [K06051]
- dld (121512460): delta [K06051]
- dlb (121519116): delta [K06051]
- dll4 (121521669): delta [K06051]
- dlc (121526035): delta [K06051]
- 121526720: delta [K06051]
- rbpjb (121504517): recombination signal binding protein for immunoglobulin kappa J region b [K06053]
- rbpjl (121506952): recombining binding protein suppressor of hairless-like protein [K06053]
- 121509022: recombining binding protein suppressor of hairless-like [K06053]
- hes1 (121512349): hairy-related 6 [K06054]
- hes4 (121517596): hairy-related 9 isoform X1 [K06054]
- 121520463: transcription factor HES-1-like [K06054]
- 121507218: transcription factor HES-5-like [K06055]
- 121507465: transcription factor HES-5-like [K06055]
- 121517976: transcription factor HES-5-like [K06055]
- 121528093: transcription factor HES-5-like [K06055]
- 121528102: transcription factor HES-5-like [K06055]
- 121528109: transcription factor HES-5-like [K06055]
- 121528119: transcription factor HES-5-like [K06055]
- 121528120: enhancer of split mbeta protein-like [K06055]
- 121528126: transcription factor HES-2-like [K06055]
- 121528130: transcription factor HES-2-like [K06055]
- 121528135: transcription factor HES-5-like [K06055]
- 121528148: transcription factor HES-5-like [K06055]
- numb (121525758): numb [K06057]
- numbl (121525821): numb [K06057]
- dtx4a (121504233): E3 ubiquitin-protein ligase DTX4a [K06058; EC 2.3.2.27]
- 121504521: E3 ubiquitin-protein ligase DTX3L-like isoform X1 [K06058; EC 2.3.2.27]
- 121504530: uncharacterized protein LOC121504530 [K06058; EC 2.3.2.27]
- 121508236: E3 ubiquitin-protein ligase DTX4-like isoform X1 [K06058; EC 2.3.2.27]
- 121509923: E3 ubiquitin-protein ligase DTX3L-like [K06058; EC 2.3.2.27]
- dtx1 (121509959): E3 ubiquitin-protein ligase DTX1 isoform X1 [K06058; EC 2.3.2.27]
- dtx3 (121517464): probable E3 ubiquitin-protein ligase DTX3 [K06058; EC 2.3.2.27]
- 121517465: probable E3 ubiquitin-protein ligase DTX3 [K06058; EC 2.3.2.27]
- dtx2 (121518964): probable E3 ubiquitin-protein ligase DTX2 isoform X1 [K06058; EC 2.3.2.27]
- adam17b (121521362): disintegrin and metalloproteinase domain-containing protein 17 [K06059; EC 3.4.24.86]
- adam17a (121526184): disintegrin and metalloproteinase domain-containing protein 17a [K06059; EC 3.4.24.86]
- maml3 (121508450): mastermind [K06061]
- maml1 (121516220): mastermind [K06061]
- zmp:0000001236 (121524376): mastermind [K06061]
- kat2a (121503570): histone acetyltransferase KAT2A [K06062; EC 2.3.1.48]
- kat2b (121524021): histone acetyltransferase KAT2B [K06062; EC 2.3.1.48]
- snw1 (121521850): SNW domain-containing protein 1 [K06063]
- ncor2 (121510241): nuclear receptor corepressor 2 isoform X1 [K06065]
- cirsr (121522503): CBF1 interacting corepressor [K06066]
- 121520914: histone deacetylase 2 [K06067; EC 3.5.1.98]
- 121526747: probable histone deacetylase 1-B isoform X1 [K06067; EC 3.5.1.98]
- psenen (121513277): presenilin enhancer 2 [K06170]
- ncstn (121520659): nicastrin [K06171]
- aph1b (121511299): gamma-secretase subunit APH-1 [K06172]
- 121513820: hairy/enhancer-of-split related with YRPW motif protein 1-like [K09091]
- hey2 (121521617): hairy/enhancer-of-split related with YRPW motif protein 2 [K09091]
- hey1 (121523282): hairy/enhancer-of-split related with YRPW motif protein 1 [K09091]
- heyl (121524382): hairy/enhancer-of-split related with YRPW motif-like protein [K09091]
- notch2 (121511962): Notch 2 [K20994]
- notch3 (121503990): Notch 3 [K20995]
- jag2b (121521197): jagged-2 [K21635]
- 121526062: jagged-2 [K21635]
- atxn1l (121508483): ataxin-1 [K23616]
- 121513624: ataxin-1 [K23616]
- zmp:0000000926 (121517648): ataxin-1 [K23616]
- atxn1a (121523191): ataxin-1 [K23616]
- si:ch1073-335m2.2 (121506284): msx2-interacting protein isoform X1 [K25100]
- spen (121517056): msx2-interacting protein [K25100]
- nrarpa (121524647): Notch-regulated ankyrin repeat-containing protein [K26480]
